Pentose and glucuronate interconversion in Pseudalgibacter alginicilyticus

Class: Carbohydrate metabolism. Proteins placed by automatic annotation (unreviewed entries).

Member: glucuronate isomerase (EC 5.3.1.12). Genes: uxaC (APS56_00520, A0A0P0CZP6)
  D-glucuronate = D-fructuronate [RHEA:13049]
  aldehydo-D-galacturonate = keto-D-tagaturonate [RHEA:27702]
Member: mannonate dehydratase (EC 4.2.1.8). Genes: uxuA (APS56_14985, A0A0P0CTY8)
  D-mannonate = 2-dehydro-3-deoxy-D-gluconate + H2O [RHEA:20097]
Member: glucuronate isomerase (EC 5.3.1.12). Genes: uxaC (APS56_12625, A0A0P0DCQ6)
  aldehydo-D-galacturonate = keto-D-tagaturonate [RHEA:27702]
  D-glucuronate = D-fructuronate [RHEA:13049]
